A KEGG organism pathway
Organism: Oryzias latipes (Japanese medaka) (Eukaryotes > Animals > Fishes > other Teleostei)
Genes are placed on KEGG's reference pathway by orthology. The organism may not use every step.

[Reaction sequence 1]
(1) L-Leucine <=> 4-Methyl-2-oxopentanoate. L-Leucine + 2-Oxoglutarate <=> 4-Methyl-2-oxopentanoate + L-Glutamate (R01090, EC 2.6.1.42). Catalysed by branched-chain amino acid aminotransferase: bcat2 (101168042).
(2) 4-Methyl-2-oxopentanoate + Enzyme N6-(lipoyl)lysine => [Dihydrolipoyllysine-residue (2-methylpropanoyl)transferase] S-(3-methylbutanoyl)dihydrolipoyllysine. 4-Methyl-2-oxopentanoate + Thiamin diphosphate <=> 3-Methyl-1-hydroxybutyl-ThPP + CO2 (R07601, EC 1.2.4.4). Catalysed by 2-oxoisovalerate dehydrogenase E1 component subunit alpha: bckdha (101166649); 2-oxoisovalerate dehydrogenase E1 component subunit beta: bckdhb (101170333). Then: 3-Methyl-1-hydroxybutyl-ThPP + Enzyme N6-(lipoyl)lysine <=> [Dihydrolipoyllysine-residue (2-methylpropanoyl)transferase] S-(3-methylbutanoyl)dihydrolipoyllysine + Thiamin diphosphate (R07602, EC 1.2.4.4). Catalysed by 2-oxoisovalerate dehydrogenase E1 component subunit alpha: bckdha; 2-oxoisovalerate dehydrogenase E1 component subunit beta: bckdhb.
(3) [Dihydrolipoyllysine-residue (2-methylpropanoyl)transferase] S-(3-methylbutanoyl)dihydrolipoyllysine => 3-Methylbutanoyl-CoA + Enzyme N6-(dihydrolipoyl)lysine. 3-Methylbutanoyl-CoA + Enzyme N6-(dihydrolipoyl)lysine <=> CoA + [Dihydrolipoyllysine-residue (2-methylpropanoyl)transferase] S-(3-methylbutanoyl)dihydrolipoyllysine (R04097, EC 2.3.1.168). Catalysed by 2-oxoisovalerate dehydrogenase E2 component (dihydrolipoyl transacylase): dbt (101162202).
(4) Enzyme N6-(dihydrolipoyl)lysine => Enzyme N6-(lipoyl)lysine. Enzyme N6-(dihydrolipoyl)lysine + NAD+ <=> Enzyme N6-(lipoyl)lysine + NADH + H+ (R07618, EC 1.8.1.4). Catalysed by dihydrolipoyl dehydrogenase: dld (101168947).
(5) From the product of step 3: 3-Methylbutanoyl-CoA => 3-Methylcrotonyl-CoA. 3-Methylbutanoyl-CoA + FAD <=> 3-Methylcrotonyl-CoA + FADH2 (R04095, EC 1.3.8.4, 1.3.8.7). Catalysed by acyl-CoA dehydrogenase: acadm (101171694); isovaleryl-CoA dehydrogenase: ivd (101172370).
(6) 3-Methylcrotonyl-CoA => 3-Methylglutaconyl-CoA. ATP + 3-Methylcrotonyl-CoA + HCO3- <=> ADP + Orthophosphate + 3-Methylglutaconyl-CoA (R04138, EC 6.4.1.4). Catalysed by 3-methylcrotonyl-CoA carboxylase alpha subunit: mccc1 (101161876); 3-methylcrotonyl-CoA carboxylase beta subunit: si:ch211-198n5.11 (101163479), mccc2 (101162686).
(7) 3-Methylglutaconyl-CoA <=> (S)-3-Hydroxy-3-methylglutaryl-CoA. (S)-3-Hydroxy-3-methylglutaryl-CoA <=> 3-Methylglutaconyl-CoA + H2O (R02085, EC 4.2.1.18). Catalysed by methylglutaconyl-CoA hydratase: auh (101174801).
(8) (S)-3-Hydroxy-3-methylglutaryl-CoA => Acetoacetate. (S)-3-Hydroxy-3-methylglutaryl-CoA <=> Acetyl-CoA + Acetoacetate (R01360, EC 4.1.3.4). Catalysed by hydroxymethylglutaryl-CoA lyase: hmgcl (101158567), hmgcll1 (101175590).

[Reaction sequence 2]
(1) Propanoyl-CoA => (S)-Methylmalonyl-CoA. ATP + Propanoyl-CoA + HCO3- <=> ADP + Orthophosphate + (S)-Methylmalonyl-CoA (R01859, EC 6.4.1.3). Catalysed by propionyl-CoA carboxylase alpha subunit: pcca (101175100); propionyl-CoA carboxylase beta subunit: pccb (101168086).
(2) (S)-Methylmalonyl-CoA <=> (R)-Methylmalonyl-CoA. (R)-Methylmalonyl-CoA <=> (S)-Methylmalonyl-CoA (R02765, EC 5.1.99.1). Catalysed by methylmalonyl-CoA/ethylmalonyl-CoA epimerase: mcee (101169277).
(3) (R)-Methylmalonyl-CoA <=> Succinyl-CoA (R00833, EC 5.4.99.2). Catalysed by methylmalonyl-CoA mutase: mmut (101161936).

[Further reactions]
3-Methyl-2-oxobutanoic acid + Thiamin diphosphate => 2-Methyl-1-hydroxypropyl-ThPP. 3-Methyl-2-oxobutanoic acid + Thiamin diphosphate <=> 2-Methyl-1-hydroxypropyl-ThPP + CO2 (R07599, EC 1.2.4.4). Catalysed by 2-oxoisovalerate dehydrogenase E1 component subunit alpha: bckdha; 2-oxoisovalerate dehydrogenase E1 component subunit beta: bckdhb.
2-Methyl-1-hydroxypropyl-ThPP + Enzyme N6-(lipoyl)lysine <=> [Dihydrolipoyllysine-residue (2-methylpropanoyl)transferase] S-(2-methylpropanoyl)dihydrolipoyllysine + Thiamin diphosphate (R07600, EC 1.2.4.4). Catalysed by 2-oxoisovalerate dehydrogenase E1 component subunit alpha: bckdha; 2-oxoisovalerate dehydrogenase E1 component subunit beta: bckdhb.
(S)-3-Methyl-2-oxopentanoic acid + Thiamin diphosphate => 2-Methyl-1-hydroxybutyl-ThPP. (S)-3-Methyl-2-oxopentanoic acid + Thiamin diphosphate <=> 2-Methyl-1-hydroxybutyl-ThPP + CO2 (R07603, EC 1.2.4.4). Catalysed by 2-oxoisovalerate dehydrogenase E1 component subunit alpha: bckdha; 2-oxoisovalerate dehydrogenase E1 component subunit beta: bckdhb.
Enzyme N6-(lipoyl)lysine + 2-Methyl-1-hydroxybutyl-ThPP => [Dihydrolipoyllysine-residue (2-methylpropanoyl)transferase] S-(2-methylbutanoyl)dihydrolipoyllysine + Thiamin diphosphate. 2-Methyl-1-hydroxybutyl-ThPP + Enzyme N6-(lipoyl)lysine <=> [Dihydrolipoyllysine-residue (2-methylpropanoyl)transferase] S-(2-methylbutanoyl)dihydrolipoyllysine + Thiamin diphosphate (R07604, EC 1.2.4.4). Catalysed by 2-oxoisovalerate dehydrogenase E1 component subunit alpha: bckdha; 2-oxoisovalerate dehydrogenase E1 component subunit beta: bckdhb.
[Dihydrolipoyllysine-residue (2-methylpropanoyl)transferase] S-(2-methylbutanoyl)dihydrolipoyllysine => (S)-2-Methylbutanoyl-CoA + Enzyme N6-(dihydrolipoyl)lysine. (S)-2-Methylbutanoyl-CoA + Enzyme N6-(dihydrolipoyl)lysine <=> CoA + [Dihydrolipoyllysine-residue (2-methylpropanoyl)transferase] S-(2-methylbutanoyl)dihydrolipoyllysine (R03174, EC 2.3.1.168). Catalysed by 2-oxoisovalerate dehydrogenase E2 component (dihydrolipoyl transacylase): dbt.
(S)-2-Methylbutanoyl-CoA => 2-Methylbut-2-enoyl-CoA. (S)-2-Methylbutanoyl-CoA + Acceptor <=> 2-Methylbut-2-enoyl-CoA + Reduced acceptor (R03172, EC 1.3.8.1, 1.3.8.5, 1.3.8.7). Catalysed by butyryl-CoA dehydrogenase: acads (101166811); acyl-CoA dehydrogenase: acadm; short-chain 2-methylacyl-CoA dehydrogenase: acadsb (101163855).
2-Methylbut-2-enoyl-CoA => (2S,3S)-3-Hydroxy-2-methylbutanoyl-CoA. (2S,3S)-3-Hydroxy-2-methylbutanoyl-CoA <=> 2-Methylbut-2-enoyl-CoA + H2O (R04204, EC 4.2.1.17). Catalysed by enoyl-CoA hydratase: echs1 (101170209); enoyl-CoA hydratase / 3-hydroxyacyl-CoA dehydrogenase / 3,2-trans-enoyl-CoA isomerase: ehhadh (101170799); enoyl-CoA hydratase / long-chain 3-hydroxyacyl-CoA dehydrogenase: hadhab (101155646).
(2S,3S)-3-Hydroxy-2-methylbutanoyl-CoA <=> 2-Methylacetoacetyl-CoA. (2S,3S)-3-Hydroxy-2-methylbutanoyl-CoA + NAD+ <=> 2-Methylacetoacetyl-CoA + NADH + H+ (R04203, EC 1.1.1.178, 1.1.1.35). Catalysed by 3-hydroxyacyl-CoA dehydrogenase: hadh (101166688); enoyl-CoA hydratase / 3-hydroxyacyl-CoA dehydrogenase / 3,2-trans-enoyl-CoA isomerase: ehhadh; 3-hydroxyacyl-CoA dehydrogenase / 3-hydroxy-2-methylbutyryl-CoA dehydrogenase: hsd17b10 (101170516).
2-Methylacetoacetyl-CoA => Propanoyl-CoA + Acetyl-CoA. Propanoyl-CoA + Acetyl-CoA <=> CoA + 2-Methylacetoacetyl-CoA (R00927, EC 2.3.1.16). Catalysed by acetyl-CoA acyltransferase 2: acaa2 (101171672); acetyl-CoA acyltransferase: hadhb (101156136); acetyl-CoA acyltransferase 1: acaa1 (101173322).
Acetyl-CoA <=> Acetoacetyl-CoA. 2 Acetyl-CoA <=> CoA + Acetoacetyl-CoA (R00238, EC 2.3.1.16, 2.3.1.9). Catalysed by acetyl-CoA C-acetyltransferase: acat1 (101172558), acat2 (101175699); acetyl-CoA acyltransferase 2: acaa2; acetyl-CoA acyltransferase: hadhb; acetyl-CoA acyltransferase 1: acaa1.
Acetyl-CoA + Acetoacetyl-CoA => (S)-3-Hydroxy-3-methylglutaryl-CoA. (S)-3-Hydroxy-3-methylglutaryl-CoA + CoA <=> Acetyl-CoA + H2O + Acetoacetyl-CoA (R01978, EC 2.3.3.10). Catalysed by hydroxymethylglutaryl-CoA synthase: hmgcs1 (101172510).
[Dihydrolipoyllysine-residue (2-methylpropanoyl)transferase] S-(2-methylpropanoyl)dihydrolipoyllysine => 2-Methylpropanoyl-CoA + Enzyme N6-(dihydrolipoyl)lysine. 2-Methylpropanoyl-CoA + Enzyme N6-(dihydrolipoyl)lysine <=> CoA + [Dihydrolipoyllysine-residue (2-methylpropanoyl)transferase] S-(2-methylpropanoyl)dihydrolipoyllysine (R02662, EC 2.3.1.168). Catalysed by 2-oxoisovalerate dehydrogenase E2 component (dihydrolipoyl transacylase): dbt.
2-Methylpropanoyl-CoA => 2-Methylprop-2-enoyl-CoA. 2-Methylpropanoyl-CoA + Acceptor <=> 2-Methylprop-2-enoyl-CoA + Reduced acceptor (R02661, EC 1.3.8.1, 1.3.8.5, 1.3.8.7, 1.3.99.-). Catalysed by butyryl-CoA dehydrogenase: acads; acyl-CoA dehydrogenase: acadm; short-chain 2-methylacyl-CoA dehydrogenase: acadsb; isobutyryl-CoA dehydrogenase: acad8 (101168062).
2-Methylprop-2-enoyl-CoA => (S)-3-Hydroxyisobutyryl-CoA. 2-Methylprop-2-enoyl-CoA + H2O <=> (S)-3-Hydroxyisobutyryl-CoA (R04224, EC 4.2.1.17). Catalysed by enoyl-CoA hydratase: echs1; enoyl-CoA hydratase / 3-hydroxyacyl-CoA dehydrogenase / 3,2-trans-enoyl-CoA isomerase: ehhadh; enoyl-CoA hydratase / long-chain 3-hydroxyacyl-CoA dehydrogenase: hadhab.
(S)-3-Hydroxyisobutyryl-CoA => (S)-3-Hydroxyisobutyrate. (S)-3-Hydroxyisobutyryl-CoA + H2O <=> CoA + (S)-3-Hydroxyisobutyrate (R05064, EC 3.1.2.4). Catalysed by 3-hydroxyisobutyryl-CoA hydrolase: hibch (101159781).
(S)-3-Hydroxyisobutyrate <=> (S)-Methylmalonate semialdehyde. (S)-3-Hydroxyisobutyrate + NAD+ <=> (S)-Methylmalonate semialdehyde + NADH + H+ (R05066, EC 1.1.1.31). Catalysed by 3-hydroxyisobutyrate dehydrogenase: hibadha (101163014), hibadhb (101158049).
(S)-Methylmalonate semialdehyde => Methylmalonate. (S)-Methylmalonate semialdehyde + NAD+ + H2O <=> Methylmalonate + NADH + H+ (R03869, EC 1.2.1.3). Catalysed by aldehyde dehydrogenase (NAD+): aldh3a2b (101156839), aldh2 (101172271), 101160930, aldh16a1 (101170591); aldehyde dehydrogenase family 9 member A1: aldh9a1a.1 (100049493), aldh9a1b (101155544); aldehyde dehydrogenase family 7 member A1: aldh7a1 (101157525).
Methylmalonate => (R)-Methylmalonyl-CoA. Methylmalonate + CoA + ATP <=> (R)-Methylmalonyl-CoA + AMP + Diphosphate (R03383, EC 6.2.1.-). Catalysed by malonyl-CoA/methylmalonyl-CoA synthetase: acsf3 (101170745).
(S)-Methylmalonate semialdehyde => Methylmalonate. Methylmalonate + Hydrogen peroxide <=> (S)-Methylmalonate semialdehyde + Oxygen + H2O (R03871, EC 1.2.3.1). Catalysed by aldehyde oxidase: aox6 (101168436).
3-Methylcrotonyl-CoA <=> 3-Hydroxyisovaleryl-CoA. 3-Hydroxyisovaleryl-CoA <=> 3-Methylcrotonyl-CoA + H2O (R04137, EC 4.2.1.17). Catalysed by enoyl-CoA hydratase: echs1; enoyl-CoA hydratase / 3-hydroxyacyl-CoA dehydrogenase / 3,2-trans-enoyl-CoA isomerase: ehhadh; enoyl-CoA hydratase / long-chain 3-hydroxyacyl-CoA dehydrogenase: hadhab.
Acetoacetate <=> Acetoacetyl-CoA. Succinyl-CoA + Acetoacetate <=> Succinate + Acetoacetyl-CoA (R00410, EC 2.8.3.5). Catalysed by 3-oxoacid CoA-transferase: oxct1a (101163581).
Acetoacetate => Acetoacetyl-CoA. ATP + Acetoacetate + CoA <=> AMP + Diphosphate + Acetoacetyl-CoA (R01357, EC 6.2.1.16). Catalysed by acetoacetyl-CoA synthetase: aacs (101168218).
L-Valine <=> 3-Methyl-2-oxobutanoic acid. L-Valine + 2-Oxoglutarate <=> 3-Methyl-2-oxobutanoic acid + L-Glutamate (R01214, EC 2.6.1.42). Catalysed by branched-chain amino acid aminotransferase: bcat2.
(R)-3-Amino-2-methylpropanoate <=> 2-Methyl-3-oxopropanoate. (R)-3-Amino-2-methylpropanoate + Pyruvate <=> 2-Methyl-3-oxopropanoate + L-Alanine (R02050, EC 2.6.1.40). Catalysed by alanine-glyoxylate transaminase / (R)-3-amino-2-methylpropionate-pyruvate transaminase: agxt2 (111948298).
2-Methyl-3-oxopropanoate => Propanoyl-CoA. 2-Methyl-3-oxopropanoate + CoA + NAD+ <=> Propanoyl-CoA + CO2 + NADH + H+ (R00922, EC 1.2.1.27). Catalysed by malonate-semialdehyde dehydrogenase (acetylating) / methylmalonate-semialdehyde dehydrogenase: aldh6a1 (101161931), 101158320.
L-Isoleucine => (S)-3-Methyl-2-oxopentanoic acid. L-Isoleucine + H2O + Oxygen <=> (S)-3-Methyl-2-oxopentanoic acid + Ammonia + Hydrogen peroxide (R02197, EC 1.4.3.2). Catalysed by L-amino-acid oxidase: 101171229, il4i1 (101161073), 101163441, 105356325, 101160780.
L-Isoleucine <=> (S)-3-Methyl-2-oxopentanoic acid. L-Isoleucine + 2-Oxoglutarate <=> (S)-3-Methyl-2-oxopentanoic acid + L-Glutamate (R02199, EC 2.6.1.42). Catalysed by branched-chain amino acid aminotransferase: bcat2.
L-3-Aminoisobutanoate <=> (S)-Methylmalonate semialdehyde. L-3-Aminoisobutanoate + 2-Oxoglutarate <=> (S)-Methylmalonate semialdehyde + L-Glutamate (R04188, EC 2.6.1.22). Catalysed by 4-aminobutyrate aminotransferase / (S)-3-amino-2-methylpropionate transaminase: abat (101158322).

[Compounds on the reference map, across all species]
Acetyl-CoA; Thiamin diphosphate; Succinyl-CoA; Propanoyl-CoA; L-Leucine; 3-Methyl-2-oxobutanoic acid; Acetoacetate; L-Valine; 4-Methyl-2-oxopentanoate; Acetoacetyl-CoA; 2-Methyl-3-oxopropanoate; (S)-3-Hydroxy-3-methylglutaryl-CoA; L-Isoleucine; 2-Methylpropanoyl-CoA; (S)-3-Methyl-2-oxopentanoic acid; (S)-Methylmalonyl-CoA; (R)-3-Amino-2-methylpropanoate; (R)-Methylmalonyl-CoA; Methylmalonate; 3-Methylbutanoyl-CoA; 3-Methylcrotonyl-CoA; 3-Methylglutaconyl-CoA; L-3-Aminoisobutanoate; 2-Methylacetoacetyl-CoA; 2-Methylbut-2-enoyl-CoA; 2-Methylprop-2-enoyl-CoA; (2S,3S)-3-Hydroxy-2-methylbutanoyl-CoA; Branched chain fatty acid; 3-Hydroxyisovaleryl-CoA; (S)-3-Hydroxyisobutyryl-CoA; (S)-3-Hydroxyisobutyrate; (S)-Methylmalonate semialdehyde; Enzyme N6-(lipoyl)lysine; Enzyme N6-(dihydrolipoyl)lysine; 3-Methyl-1-hydroxybutyl-ThPP; [Dihydrolipoyllysine-residue (2-methylpropanoyl)transferase] S-(3-methylbutanoyl)dihydrolipoyllysine; 2-Methyl-1-hydroxypropyl-ThPP; [Dihydrolipoyllysine-residue (2-methylpropanoyl)transferase] S-(2-methylpropanoyl)dihydrolipoyllysine; 2-Methyl-1-hydroxybutyl-ThPP; [Dihydrolipoyllysine-residue (2-methylpropanoyl)transferase] S-(2-methylbutanoyl)dihydrolipoyllysine; (S)-2-Methylbutanoyl-CoA; 3-Hydroxyisovalerate

The pathway described above: Valine, leucine and isoleucine degradation - Oryzias latipes (Japanese medaka)
KEGG pathway ola00280
Class: Metabolism > Amino acid metabolism

[Modules complete in this genome]
Leucine degradation, leucine => acetoacetate + acetyl-CoA (M00036)
Propanoyl-CoA metabolism, propanoyl-CoA => succinyl-CoA (M00741)

[Related pathways]
Citrate cycle (TCA cycle); Pyrimidine metabolism; Valine, leucine and isoleucine biosynthesis; Propanoate metabolism; Terpenoid backbone biosynthesis
